Oxidative phosphorylation - Brenneria nigrifluens
KEGG pathway bng00190
Organism: Brenneria nigrifluens (Prokaryotes > Bacteria > Enterobacteria > Brenneria)
Projected from a reference pathway through KEGG orthologs, so not all of it need apply to this organism.
Class: Metabolism > Energy metabolism

[Reactions]
* Succinate + Quinone => Fumarate + Hydroquinone. Quinone + Succinate <=> Hydroquinone + Fumarate (R02164, EC 1.3.5.1). Catalysed by succinate dehydrogenase flavoprotein subunit: EH206_15545; succinate dehydrogenase iron-sulfur subunit: EH206_15540; succinate dehydrogenase cytochrome b subunit: EH206_15555; succinate dehydrogenase membrane anchor subunit: EH206_15550; succinate dehydrogenase flavoprotein subunit: EH206_08775, EH206_02555; succinate dehydrogenase iron-sulfur subunit: EH206_08760, EH206_02550; succinate dehydrogenase subunit C: EH206_08765, frdC (EH206_02545); succinate dehydrogenase subunit D: sdhC (EH206_08770), frdD (EH206_02540).
* Ubiquinone + NADH + H+ => Ubiquinol + NAD+. Ubiquinone + NADH + H+ + 4 H+ <=> Ubiquinol + NAD+ + 4 H+ (R11945, EC 7.1.1.2). Catalysed by NADH-quinone oxidoreductase subunit A: EH206_06995; NADH-quinone oxidoreductase subunit B: EH206_07000; NADH-quinone oxidoreductase subunit E: nuoE (EH206_07010); NADH-quinone oxidoreductase subunit F: nuoF (EH206_07015); NADH-quinone oxidoreductase subunit G: nuoG (EH206_07020); NADH-quinone oxidoreductase subunit H: nuoH (EH206_07025); NADH-quinone oxidoreductase subunit I: nuoI (EH206_07030); NADH-quinone oxidoreductase subunit J: EH206_07035; NADH-quinone oxidoreductase subunit K: nuoK (EH206_07040); NADH-quinone oxidoreductase subunit L: EH206_07045; NADH-quinone oxidoreductase subunit M: EH206_07050; NADH-quinone oxidoreductase subunit N: nuoN (EH206_07055); NADH-quinone oxidoreductase subunit C/D: EH206_07005.

[Other genes on the map]
* EH206_08455: NAD(P)/FAD-dependent oxidoreductase [K03885; EC 1.6.5.9]
* EH206_16860: protoheme IX farnesyltransferase [K02257; EC 2.5.1.141]
* EH206_16855: cytochrome o ubiquinol oxidase subunit IV [K02300]
* EH206_16850: cytochrome o ubiquinol oxidase subunit III [K02299]
* EH206_16845: cytochrome o ubiquinol oxidase subunit I [K02298; EC 7.1.1.3]
* EH206_16840: cytochrome o ubiquinol oxidase subunit II [K02297; EC 7.1.1.3]
* cydA (EH206_15515): cytochrome bd-I ubiquinol oxidase subunit CydA [K00425; EC 7.1.1.7]
* EH206_15510: cytochrome d ubiquinol oxidase subunit II [K00426; EC 7.1.1.7]
* cydX (EH206_15505): cytochrome bd-I oxidase subunit CydX [K00424; EC 7.1.1.7]
* atpA (EH206_22505): F0F1 ATP synthase subunit alpha [K02111; EC 7.1.2.2, 7.2.2.1]
* atpD (EH206_22515): F0F1 ATP synthase subunit beta [K02112; EC 7.1.2.2, 7.2.2.1]
* EH206_22510: F0F1 ATP synthase subunit gamma [K02115]
* EH206_22500: F0F1 ATP synthase subunit delta [K02113]
* EH206_22520: F0F1 ATP synthase subunit epsilon [K02114]
* EH206_22485: F0F1 ATP synthase subunit A [K02108]
* EH206_22495: F0F1 ATP synthase subunit B [K02109]
* EH206_22490: ATP synthase subunit C [K02110]
* EH206_04245: inorganic diphosphatase [K01507; EC 3.6.1.1]
* ppk1 (EH206_06395): polyphosphate kinase 1 [K00937; EC 2.7.4.1]

[Compounds on the reference map, across all species]
H2O; ATP; NAD+; NADH; Oxygen; ADP; Orthophosphate; Diphosphate; Succinate; H+; Fumarate; Triphosphate

[Modules complete in this genome]
* Fumarate reductase, prokaryotes (M00150)
* Cytochrome bd ubiquinol oxidase (M00153)
* NADH:quinone oxidoreductase, prokaryotes (M00144)
* Succinate dehydrogenase, prokaryotes (M00149)
* Cytochrome o ubiquinol oxidase (M00417)
* F-type ATPase, prokaryotes and chloroplasts (M00157)
